# Tyrosine metabolism - Pseudomonas fulva
KEGG pathway pfv00350
Organism: Pseudomonas fulva (Prokaryotes > Bacteria > other Gammaproteobacteria > Pseudomonas)
Genes are placed on KEGG's reference pathway by orthology. The organism may not use every step.
Class: Metabolism > Amino acid metabolism

[Tyrosine degradation, tyrosine => homogentisate (module M00044, complete in this genome)]
1) L-Tyrosine <=> 3-(4-Hydroxyphenyl)pyruvate. L-Tyrosine + 2-Oxoglutarate <=> 3-(4-Hydroxyphenyl)pyruvate + L-Glutamate (R00734, EC 2.6.1.57, 2.6.1.9). Catalysed by histidinol-phosphate aminotransferase: Psefu_2019, Psefu_3660; aromatic-amino-acid transaminase: Psefu_3086.
2) 3-(4-Hydroxyphenyl)pyruvate => Homogentisate. 3-(4-Hydroxyphenyl)pyruvate + Oxygen <=> Homogentisate + CO2 (R02521, EC 1.13.11.27). Catalysed by 4-hydroxyphenylpyruvate dioxygenase: Psefu_2768.
3) Homogentisate => 4-Maleylacetoacetate. Homogentisate + Oxygen <=> 4-Maleylacetoacetate (R02519, EC 1.13.11.5). Catalysed by homogentisate 1,2-dioxygenase: Psefu_2767.
4) 4-Maleylacetoacetate <=> 4-Fumarylacetoacetate (R03181, EC 5.2.1.2). Catalysed by maleylacetoacetate isomerase: Psefu_2765.
5) 4-Fumarylacetoacetate => Acetoacetate + Fumarate. Acetoacetate + Fumarate <=> 4-Fumarylacetoacetate + H2O (R01364, EC 3.7.1.2). Catalysed by fumarylacetoacetate (FAA) hydrolase: Psefu_2766.

[Further reactions]
- 5-Carboxymethyl-2-hydroxymuconate <=> 5-Carboxy-2-oxohept-3-enedioate (R04379, EC 5.3.3.10). Catalysed by 5-carboxymethyl-2-hydroxymuconate isomerase: Psefu_2859, Psefu_1019.
- 3-Fumarylpyruvate => Pyruvate + Fumarate. 3-Fumarylpyruvate + H2O <=> Fumarate + Pyruvate (R01085, EC 3.7.1.20). Catalysed by fumarylpyruvate hydrolase: Psefu_2211.
- 2,4-Dihydroxyhept-2-enedioate => Succinate semialdehyde. Succinate semialdehyde + Pyruvate <=> 2,4-Dihydroxyhept-2-enedioate (R01647, EC 4.1.2.52). Catalysed by 4-hydroxy-2-oxoheptanedioate aldolase: Psefu_1096.
- Succinate semialdehyde => Succinate. Succinate semialdehyde + NAD+ + H2O <=> Succinate + NADH + H+ (R00713, EC 1.2.1.16). Catalysed by succinate-semialdehyde dehydrogenase / glutarate-semialdehyde dehydrogenase: Psefu_0095, Psefu_1095, Psefu_1099, Psefu_3752, Psefu_0219.
- Succinate semialdehyde => Succinate. Succinate semialdehyde + NADP+ + H2O <=> Succinate + NADPH + H+ (R00714, EC 1.2.1.16, 1.2.1.79). Catalysed by succinate-semialdehyde dehydrogenase / glutarate-semialdehyde dehydrogenase: Psefu_0095, Psefu_1095, Psefu_1099, Psefu_3752, Psefu_0219.
- 3,4-Dihydroxyphenylethyleneglycol <=> 3,4-Dihydroxymandelaldehyde. 3,4-Dihydroxyphenylethyleneglycol + NAD+ <=> 3,4-Dihydroxymandelaldehyde + NADH + H+ (R04880, EC 1.1.1.1). Catalysed by S-(hydroxymethyl)glutathione dehydrogenase / alcohol dehydrogenase: Psefu_3407; alcohol dehydrogenase, propanol-preferring: Psefu_4382.

[Compounds on the reference map, across all species]
Pyruvate; Succinate; L-Tyrosine; Fumarate; Phenol; Acetoacetate; Succinate semialdehyde; 3,4-Dihydroxy-L-phenylalanine; Tyramine; Hydroquinone; Homogentisate; L-Noradrenaline; 2,5-Dihydroxybenzoate; 4-Hydroxyphenylacetate; L-Adrenaline; 4-Coumarate; Dopaquinone; 4-Maleylacetoacetate; 3,5-Diiodo-L-tyrosine; 4-Fumarylacetoacetate; 3,4-Dihydroxyphenylacetate; 3-(4-Hydroxyphenyl)pyruvate; Maleic acid; L-Dopachrome; Thyroxine; Rosmarinate; Maleylpyruvate; N-Methyltyramine; Triiodothyronine; 3-Fumarylpyruvate; 3-Iodo-L-tyrosine; 2-Oxohept-3-enedioate; 4-Chlorophenylacetate; Dopamine; 4-Hydroxyphenylacetaldehyde; (R)-3-(4-Hydroxyphenyl)lactate; 3,4-Dihydroxyphenylacetaldehyde; 3-(3,4-Dihydroxyphenyl)pyruvate; 5-Carboxy-2-oxohept-3-enedioate; 5,6-Dihydroxyindole-2-carboxylate; 5-Carboxymethyl-2-hydroxymuconate; 3-Amino-3-(4-hydroxyphenyl)propanoate; 2-Hydroxy-5-carboxymethylmuconate semialdehyde; 4-(L-Alanin-3-yl)-2-hydroxy-cis,cis-muconate 6-semialdehyde; 5-(L-Alanin-3-yl)-2-hydroxy-cis,cis-muconate 6-semialdehyde; 4-Hydroxyphenylacetyl-CoA; 2-Hydroxy-3-(4-hydroxyphenyl)propenoate; 3,4-Dihydroxyphenylethyleneglycol; 3,4-Dihydroxymandelaldehyde; 5,6-Dihydroxyindole; Indole-5,6-quinone; 3,4-Dihydroxymandelate; 3-Methoxy-4-hydroxyphenylacetaldehyde; Homovanillate; 3-Methoxy-4-hydroxyphenylglycolaldehyde; 3-Methoxy-4-hydroxymandelate; Gentisate aldehyde; 3-Methoxytyramine; L-Metanephrine; L-Normetanephrine; 3-Hydroxyphenylacetate; 3-Methoxy-4-hydroxyphenylethyleneglycol; 4-Hydroxyphenylacetylglutamic acid; p-Hydroxyphenylacetylglycine; 2-Hydroxyhepta-2,4-dienedioate; 2-Carboxy-2,3-dihydro-5,6-dihydroxyindole; 4-Hydroxyphenylethanol; Salidroside; Stizolobate; Stizolobinate; Hordenine; 2,4-Dihydroxyhept-2-enedioate; 3,4-Dihydroxyphenylpropanoate; Cysteinyldopa; Phaeomelanin; Eumelanin; 5,6-Indolequinone-2-carboxylic acid; (R)-3-(3,4-Dihydroxyphenyl)lactate

[Modules complete in this genome]
- Tyrosine degradation, tyrosine => homogentisate (M00044)

[Related pathways]
- Citrate cycle (TCA cycle); Phenylalanine metabolism; Phenylalanine, tyrosine and tryptophan biosynthesis; Pyruvate metabolism; Butanoate metabolism
